Acetoin degradation in Ureibacillus massiliensis 4400831 = CIP 108448 = CCUG 49529

Class: Ketone degradation. Proteins placed by automatic annotation (unreviewed entries).

Other members. Genes: CD30_07675 (A0A0A3JVU0)
